Organism: Capsicum annuum
Source: MapMan bin assignment (PLAZA 5.0)

Genes assigned to this bin (3):
- CAN.G1008.45
- CAN.G1034.24
- CAN.G223.18

MapMan bin: Protein modification > phosphorylation > CAMK protein kinase superfamily > SNF1-related SnRK1 kinase complex > regulatory subunit betagamma
Identifier: 18.4.5.1.4
Parent bin: Protein modification > phosphorylation > CAMK protein kinase superfamily > SNF1-related SnRK1 kinase complex
